Cell cycle organisation > cytokinesis > phragmoplast microtubule organization > microtubule-associated protein (MAP65-3)
Lonicera japonica, MapMan bin assignment (PLAZA 5.0)

Identifier: 13.4.3.5
Parent bin: Cell cycle organisation > cytokinesis > phragmoplast microtubule organization

Genes assigned to this bin (1):
- Lj8C36T7
